Pathway: RNA polymerase - Sphingobacterium faecium
KEGG pathway sfae03020
Organism: Sphingobacterium faecium (Prokaryotes > Bacteria > Bacteroidota > Sphingobacterium)
Derived from the reference map by orthology, which does not show that the pathway is active here.
Class: Genetic Information Processing > Transcription

## Genes
- rpoB (MUK51_14705): DNA-directed RNA polymerase subunit beta [K03043; EC 2.7.7.6]
- rpoC (MUK51_14700): DNA-directed RNA polymerase subunit beta' [K03046; EC 2.7.7.6]
- MUK51_16470: DNA-directed RNA polymerase subunit alpha [K03040; EC 2.7.7.6]
